Lipid A biosynthesis in Aliarcobacter butzleri RM4018

Genome GCF_000014025.1 (Campylobacterota); 9 of 9 orthologous groups present.

- LpxA, Acyl-[acyl carrier protein]--UDP-N-acetylglucosamine O-acyltransferase (COG1043; EC 2.3.1.129): ABU_RS11050 (WP_012148064.1, 260 aa)
  a (3R)-hydroxyacyl-[ACP] + UDP-N-acetyl-alpha-D-glucosamine = a UDP-3-O-[(3R)-3-hydroxyacyl]-N-acetyl-alpha-D-glucosamine + holo-[ACP]
- LpxC, UDP-3-O-acyl-N-acetylglucosamine deacetylase (COG0774; EC 3.5.1.108): ABU_RS10180 (WP_004510926.1, 301 aa)
  a UDP-3-O-[(3R)-3-hydroxyacyl]-N-acetyl-alpha-D-glucosamine + H2O = a UDP-3-O-[(3R)-3-hydroxyacyl]-alpha-D-glucosamine + acetate
- LpxD, UDP-3-O-[3-hydroxymyristoyl] glucosamine N-acyltransferase (COG1044; EC 2.3.1.191): ABU_RS05800 (WP_012012855.1, 315 aa)
  a UDP-3-O-[(3R)-3-hydroxyacyl]-alpha-D-glucosamine + a (3R)-hydroxyacyl-[ACP] = a UDP-2-N,3-O-bis[(3R)-3-hydroxyacyl]-alpha-D-glucosamine + holo-[ACP] + H(+)
- LpxB, Lipid A disaccharide synthetase (COG0763; EC 2.4.1.182): ABU_RS11060 (WP_012148066.1, 347 aa)
  a lipid X + a UDP-2-N,3-O-bis[(3R)-3-hydroxyacyl]-alpha-D-glucosamine = a lipid A disaccharide + UDP + H(+)
- LpxK, Tetraacyldisaccharide-1-P 4'-kinase (Lipid A 4'-kinase) (COG1663; EC 2.7.1.130): ABU_RS06225 (WP_012012926.1, 314 aa)
  a lipid A disaccharide + ATP = a lipid IVA + ADP + H(+)
- KdsA, 3-deoxy-D-manno-octulosonic acid (KDO) 8-phosphate synthase (COG2877; EC 2.5.1.55): ABU_RS09220 (WP_012147798.1, 267 aa)
  D-arabinose 5-phosphate + phosphoenolpyruvate + H2O = 3-deoxy-alpha-D-manno-2-octulosonate-8-phosphate + phosphate
- KdsB, CMP-2-keto-3-deoxyoctulosonic acid synthetase (COG1212; EC 2.7.7.38): ABU_RS06345 (WP_012012947.1, 243 aa)
  3-deoxy-alpha-D-manno-oct-2-ulosonate + CTP = CMP-3-deoxy-beta-D-manno-octulosonate + diphosphate
- KdtA, 3-deoxy-D-manno-octulosonic-acid transferase (COG1519; EC 2.4.99.12;EC 2.4.99.13): ABU_RS09865 (WP_012147874.1, 383 aa)
  a lipid IVA + CMP-3-deoxy-beta-D-manno-octulosonate = an alpha-Kdo-(2->6)-lipid IVA + CMP + H(+); an alpha-Kdo-(2->6)-lipid IVA + CMP-3-deoxy-beta-D-manno-octulosonate = an alpha-Kdo-(2->4)-alpha-Kdo-(2->6)-lipid IVA + CMP + H(+)
- LpxP, Palmitoleoyl-ACP: Kdo2-lipid-IV acyltransferase (COG1560; EC 2.3.1.242): ABU_RS09105 (WP_012147777.1, 304 aa)
  (9Z)-hexadecenoyl-[ACP] + alpha-Kdo-(2->4)-alpha-Kdo-(2->6)-lipid IVA (E. coli) = (9Z)-hexadecenoyl-(Kdo)2-lipid IVA (E. coli) + holo-[ACP]
